# Protein translocation > nucleus > nucleocytoplasmic transport > nuclear pore complex (NPC) > central subcomplex

Organism: Oryza brachyantha
Source: MapMan bin assignment (PLAZA 5.0)

Protein translocation > nucleus > nucleocytoplasmic transport > nuclear pore complex (NPC) > central subcomplex > nucleoporin (NUP98) (2):
LOC102711851 LOC102702327

Protein translocation > nucleus > nucleocytoplasmic transport > nuclear pore complex (NPC) > central subcomplex > nucleoporin (NUP62) (1):
LOC102719630

Protein translocation > nucleus > nucleocytoplasmic transport > nuclear pore complex (NPC) > central subcomplex > nucleoporin (NUP58) (1):
- LOC102709307 (nuclear pore complex protein NUP58)

Protein translocation > nucleus > nucleocytoplasmic transport > nuclear pore complex (NPC) > central subcomplex > nucleoporin (NUP54) (1):
LOC102710799

Protein translocation > nucleus > nucleocytoplasmic transport > nuclear pore complex (NPC) > central subcomplex > nucleoporin (NUP35) (2):
OB01G16430, OB05G30690

Identifier: 23.5.1.1.6
Parent bin: Protein translocation > nucleus > nucleocytoplasmic transport > nuclear pore complex (NPC)
Child terms with annotated genes: Protein translocation > nucleus > nucleocytoplasmic transport > nuclear pore complex (NPC) > central subcomplex > nucleoporin (NUP98) (2); Protein translocation > nucleus > nucleocytoplasmic transport > nuclear pore complex (NPC) > central subcomplex > nucleoporin (NUP62) (1); Protein translocation > nucleus > nucleocytoplasmic transport > nuclear pore complex (NPC) > central subcomplex > nucleoporin (NUP58) (1); Protein translocation > nucleus > nucleocytoplasmic transport > nuclear pore complex (NPC) > central subcomplex > nucleoporin (NUP54) (1); Protein translocation > nucleus > nucleocytoplasmic transport > nuclear pore complex (NPC) > central subcomplex > nucleoporin (NUP35) (2)
